# Selenocompound metabolism - Paraconexibacter antarcticus
KEGG pathway parn00450
Organism: Paraconexibacter antarcticus (Prokaryotes > Bacteria > Actinomycetota > Paraconexibacter)
The steps and any description are KEGG's general ones. This genome's genes are matched to them by orthology.
Class: Metabolism > Metabolism of other amino acids

Reactions
  L-Selenocysteine => L-Alanine + Hydrogen selenide. L-Selenocysteine + Reduced acceptor <=> Hydrogen selenide + L-Alanine + Acceptor (R03599, EC 4.4.1.16). Catalysed by cysteine desulfurase / selenocysteine lyase: NBH00_09255.
  Selenate => Adenylyl selenate. ATP + Selenate <=> Diphosphate + Adenylyl selenate (R04929, EC 2.7.7.4). Catalysed by sulfate adenylyltransferase subunit 1: NBH00_01950; sulfate adenylyltransferase subunit 2: cysD (NBH00_01955).
  L-Selenocysteine => L-Selenocystathionine. O-Phosphorylhomoserine + L-Selenocysteine <=> L-Selenocystathionine + Orthophosphate (R04944, EC 2.5.1.48). Catalysed by cystathionine gamma-synthase: NBH00_10715.
  Selenohomocysteine => L-Selenomethionine. Selenohomocysteine + 5-Methyltetrahydropteroyltri-L-glutamate <=> L-Selenomethionine + Tetrahydropteroyltri-L-glutamate (R09365, EC 2.1.1.13). Catalysed by 5-methyltetrahydrofolate--homocysteine methyltransferase: NBH00_05855.
  L-Selenomethionine => Selenomethionyl-tRNA(Met). ATP + L-Selenomethionine + tRNA(Met) <=> AMP + Diphosphate + Selenomethionyl-tRNA(Met) (R04773, EC 6.1.1.10). Catalysed by methionyl-tRNA synthetase: metG (NBH00_19145).
  L-Selenocysteine => L-Selenocystathionine. O-Succinyl-L-homoserine + L-Selenocysteine <=> L-Selenocystathionine + Succinate (R04946, EC 2.5.1.48). Catalysed by cystathionine gamma-synthase: NBH00_10715.
  Selenite => Hydrogen selenide. Hydrogen selenide + 3 NADP+ + 3 H2O <=> Selenite + 3 NADPH + 5 H+ (R03596, EC 1.8.1.9). Catalysed by thioredoxin reductase (NADPH): NBH00_15915, trxB (NBH00_12630).
  Methylselenic acid => Methaneselenol. 2 NADPH + 2 H+ + Methylselenic acid <=> 2 NADP+ + 2 H2O + Methaneselenol (R09372, EC 1.8.1.9). Catalysed by thioredoxin reductase (NADPH): NBH00_15915, trxB.
